Peptidoglycan biosynthesis - Salegentibacter mishustinae
KEGG pathway smis00550
Organism: Salegentibacter mishustinae (Prokaryotes > Bacteria > Bacteroidota > Salegentibacter)
The steps and any description are KEGG's general ones. This genome's genes are matched to them by orthology.
Class: Metabolism > Glycan biosynthesis and metabolism

[Reactions]
* UDP-N-acetyl-alpha-D-glucosamine => UDP-N-acetyl-3-(1-carboxyvinyl)-D-glucosamine. Phosphoenolpyruvate + UDP-N-acetyl-alpha-D-glucosamine <=> UDP-N-acetyl-3-(1-carboxyvinyl)-D-glucosamine + Orthophosphate (R00660, EC 2.5.1.7). Catalysed by UDP-N-acetylglucosamine 1-carboxyvinyltransferase: murA (LDL76_13670).
* UDP-N-acetyl-3-(1-carboxyvinyl)-D-glucosamine => UDP-N-acetylmuramate. UDP-N-acetylmuramate + NAD+ <=> UDP-N-acetyl-3-(1-carboxyvinyl)-D-glucosamine + NADH + H+ (R03191, EC 1.3.1.98). Catalysed by UDP-N-acetylmuramate dehydrogenase: murB (LDL76_10480).
* UDP-N-acetylmuramate => UDP-N-acetylmuramoyl-L-alanine. ATP + UDP-N-acetylmuramate + L-Alanine <=> ADP + Orthophosphate + UDP-N-acetylmuramoyl-L-alanine (R03193, EC 6.3.2.8). Catalysed by UDP-N-acetylmuramate--alanine ligase: murC (LDL76_02230).
* UDP-N-acetylmuramoyl-L-alanine => UDP-N-acetylmuramoyl-L-alanyl-D-glutamate. ATP + UDP-N-acetylmuramoyl-L-alanine + D-Glutamate <=> ADP + Orthophosphate + UDP-N-acetylmuramoyl-L-alanyl-D-glutamate (R02783, EC 6.3.2.9). Catalysed by UDP-N-acetylmuramoylalanine--D-glutamate ligase: murD (LDL76_02245).
* UDP-N-acetylmuramoyl-L-alanyl-gamma-D-glutamyl-L-lysine + D-Alanyl-D-alanine => UDPMurNAc(oyl-L-Ala-D-gamma-Glu-L-Lys-D-Ala-D-Ala). ATP + UDP-N-acetylmuramoyl-L-alanyl-gamma-D-glutamyl-L-lysine + D-Alanyl-D-alanine <=> ADP + Orthophosphate + UDPMurNAc(oyl-L-Ala-D-gamma-Glu-L-Lys-D-Ala-D-Ala) (R04573, EC 6.3.2.10). Catalysed by UDP-N-acetylmuramoyl-tripeptide--D-alanyl-D-alanine ligase: LDL76_02810.
* UDPMurNAc(oyl-L-Ala-D-gamma-Glu-L-Lys-D-Ala-D-Ala) + di-trans,poly-cis-Undecaprenyl phosphate => MurAc(oyl-L-Ala-D-gamma-Glu-L-Lys-D-Ala-D-Ala)-diphospho-undecaprenol. UDPMurNAc(oyl-L-Ala-D-gamma-Glu-L-Lys-D-Ala-D-Ala) + di-trans,poly-cis-Undecaprenyl phosphate <=> UMP + MurAc(oyl-L-Ala-D-gamma-Glu-L-Lys-D-Ala-D-Ala)-diphospho-undecaprenol (R05629, EC 2.7.8.13). Catalysed by phospho-N-acetylmuramoyl-pentapeptide-transferase: mraY (LDL76_02250).
* MurAc(oyl-L-Ala-D-gamma-Glu-L-Lys-D-Ala-D-Ala)-diphospho-undecaprenol => Undecaprenyl-diphospho-N-acetylmuramoyl-(N-acetylglucosamine)-L-alanyl-gamma-D-glutamyl-L-lysyl-D-alanyl-D-alanine. MurAc(oyl-L-Ala-D-gamma-Glu-L-Lys-D-Ala-D-Ala)-diphospho-undecaprenol + UDP-N-acetyl-alpha-D-glucosamine <=> Undecaprenyl-diphospho-N-acetylmuramoyl-(N-acetylglucosamine)-L-alanyl-gamma-D-glutamyl-L-lysyl-D-alanyl-D-alanine + UDP (R05662, EC 2.4.1.227). Catalysed by UDP-N-acetylglucosamine--N-acetylmuramyl-(pentapeptide) pyrophosphoryl-undecaprenol N-acetylglucosamine transferase: murG (LDL76_02235).
* UDP-N-acetylmuramoyl-L-alanyl-D-glutamate => UDP-N-acetylmuramoyl-L-alanyl-gamma-D-glutamyl-meso-2,6-diaminopimelate. ATP + UDP-N-acetylmuramoyl-L-alanyl-D-glutamate + meso-2,6-Diaminoheptanedioate <=> ADP + Orthophosphate + UDP-N-acetylmuramoyl-L-alanyl-gamma-D-glutamyl-meso-2,6-diaminopimelate (R02788, EC 6.3.2.13). Catalysed by UDP-N-acetylmuramoyl-L-alanyl-D-glutamate--2,6-diaminopimelate ligase: LDL76_02255.
* UDP-N-acetylmuramoyl-L-alanyl-gamma-D-glutamyl-meso-2,6-diaminopimelate + D-Alanyl-D-alanine => UDP-N-acetylmuramoyl-L-alanyl-D-glutamyl-6-carboxy-L-lysyl-D-alanyl-D-alanine. ATP + UDP-N-acetylmuramoyl-L-alanyl-gamma-D-glutamyl-meso-2,6-diaminopimelate + D-Alanyl-D-alanine <=> ADP + Orthophosphate + UDP-N-acetylmuramoyl-L-alanyl-D-glutamyl-6-carboxy-L-lysyl-D-alanyl-D-alanine (R04617, EC 6.3.2.10). Catalysed by UDP-N-acetylmuramoyl-tripeptide--D-alanyl-D-alanine ligase: LDL76_02810.
* UDP-N-acetylmuramoyl-L-alanyl-D-glutamyl-6-carboxy-L-lysyl-D-alanyl-D-alanine + di-trans,poly-cis-Undecaprenyl phosphate => Undecaprenyl-diphospho-N-acetylmuramoyl-L-alanyl-D-glutamyl-meso-2,6-diaminopimeloyl-D-alanyl-D-alanine. UDP-N-acetylmuramoyl-L-alanyl-D-glutamyl-6-carboxy-L-lysyl-D-alanyl-D-alanine + di-trans,poly-cis-Undecaprenyl phosphate <=> UMP + Undecaprenyl-diphospho-N-acetylmuramoyl-L-alanyl-D-glutamyl-meso-2,6-diaminopimeloyl-D-alanyl-D-alanine (R05630, EC 2.7.8.13). Catalysed by phospho-N-acetylmuramoyl-pentapeptide-transferase: mraY.
* Undecaprenyl-diphospho-N-acetylmuramoyl-L-alanyl-D-glutamyl-meso-2,6-diaminopimeloyl-D-alanyl-D-alanine => Undecaprenyl-diphospho-N-acetylmuramoyl-(N-acetylglucosamine)-L-alanyl-D-glutamyl-meso-2,6-diaminopimeloyl-D-alanyl-D-alanine. Undecaprenyl-diphospho-N-acetylmuramoyl-L-alanyl-D-glutamyl-meso-2,6-diaminopimeloyl-D-alanyl-D-alanine + UDP-N-acetyl-alpha-D-glucosamine <=> Undecaprenyl-diphospho-N-acetylmuramoyl-(N-acetylglucosamine)-L-alanyl-D-glutamyl-meso-2,6-diaminopimeloyl-D-alanyl-D-alanine + UDP (R05032, EC 2.4.1.227). Catalysed by UDP-N-acetylglucosamine--N-acetylmuramyl-(pentapeptide) pyrophosphoryl-undecaprenol N-acetylglucosamine transferase: murG.
* UDP-N-acetyl-3-(1-carboxyvinyl)-D-glucosamine => UDP-N-acetylmuramate. UDP-N-acetylmuramate + NADP+ <=> UDP-N-acetyl-3-(1-carboxyvinyl)-D-glucosamine + NADPH + H+ (R03192, EC 1.3.1.98). Catalysed by UDP-N-acetylmuramate dehydrogenase: murB.
* D-Alanine <=> D-Alanyl-D-alanine. ATP + 2 D-Alanine <=> ADP + Orthophosphate + D-Alanyl-D-alanine (R01150, EC 6.3.2.4). Catalysed by D-alanine-D-alanine ligase: LDL76_10580.
* trans,trans-Farnesyl diphosphate => di-trans,poly-cis-Undecaprenyl diphosphate. trans,trans-Farnesyl diphosphate + 8 Isopentenyl diphosphate <=> di-trans,poly-cis-Undecaprenyl diphosphate + 8 Diphosphate (R06447, EC 2.5.1.31). Catalysed by undecaprenyl diphosphate synthase: LDL76_03430.
* di-trans,poly-cis-Undecaprenyl diphosphate => di-trans,poly-cis-Undecaprenyl phosphate. di-trans,poly-cis-Undecaprenyl diphosphate + H2O <=> di-trans,poly-cis-Undecaprenyl phosphate + Orthophosphate (R05627, EC 3.6.1.27). Catalysed by undecaprenyl-diphosphatase: LDL76_03705; undecaprenyl-diphosphatase: LDL76_10200, LDL76_10340.

[Other genes on the map]
* mtgA (LDL76_05485): monofunctional biosynthetic peptidoglycan transglycosylase [K03814; EC 2.4.99.28]
* LDL76_05670: transglycosylase domain-containing protein [K05366; EC 2.4.99.28, 3.4.16.4]
* LDL76_14680: transglycosylase domain-containing protein [K05366; EC 2.4.99.28, 3.4.16.4]
* LDL76_02240: FtsW/RodA/SpoVE family cell cycle protein [K03588; EC 2.4.99.28]
* rodA (LDL76_07215): rod shape-determining protein RodA [K05837; EC 2.4.99.28]
* mrdA (LDL76_07220): penicillin-binding protein 2 [K05515; EC 3.4.16.4]
* LDL76_02260: transpeptidase family protein [K03587; EC 3.4.16.4]
* dacB (LDL76_02185): D-alanyl-D-alanine carboxypeptidase/D-alanyl-D-alanine-endopeptidase [K07259; EC 3.4.16.4, 3.4.21.-]
